L-isoleucine biosynthesis in Yoonia maritima

Class: Amino-acid biosynthesis. Proteins placed by automatic annotation (unreviewed entries).

Sub-pathway: 2-oxobutanoate from pyruvate
Step 1 of 3: (R)-citramalate synthase (EC 2.3.3.21). Genes: CLV80_103105 (A0A2T0W1D5)
  pyruvate + acetyl-CoA + H2O = (3R)-citramalate + CoA + H(+) [RHEA:19045]

Sub-pathway: L-isoleucine from 2-oxobutanoate
Step 1 of 4: acetolactate synthase (EC 2.2.1.6). Genes: CLV80_101242 (A0A2T0W4L3), CLV80_101243 (A0A2T0W4S7)
  2 pyruvate + H(+) = (2S)-2-acetolactate + CO2 [RHEA:25249]
Step 2 of 4: ketol-acid reductoisomerase (NADP(+)) (EC 1.1.1.86); ketol-acid reductoisomerase [NAD(P)(+)] (EC 1.1.1.383). Genes: ilvC (CLV80_104366, A0A2T0W0W4)
  (2R)-2,3-dihydroxy-3-methylbutanoate + NADP(+) = (2S)-2-acetolactate + NADPH + H(+) [RHEA:22068]
  (2R,3R)-2,3-dihydroxy-3-methylpentanoate + NADP(+) = (S)-2-ethyl-2-hydroxy-3-oxobutanoate + NADPH + H(+) [RHEA:13493]
Step 3 of 4: dihydroxy-acid dehydratase (EC 4.2.1.9). Genes: ilvD (CLV80_11366, A0A2T0VUS2)
  (2R)-2,3-dihydroxy-3-methylbutanoate = 3-methyl-2-oxobutanoate + H2O [RHEA:24809]
  (2R,3R)-2,3-dihydroxy-3-methylpentanoate = (S)-3-methyl-2-oxopentanoate + H2O [RHEA:27694]
Step 4 of 4: branched-chain-amino-acid transaminase (EC 2.6.1.42). Genes: ilvE (CLV80_105156, A0A2T0VZB2)
  L-leucine + 2-oxoglutarate = 4-methyl-2-oxopentanoate + L-glutamate [RHEA:18321]
  L-valine + 2-oxoglutarate = 3-methyl-2-oxobutanoate + L-glutamate [RHEA:24813]
  L-isoleucine + 2-oxoglutarate = (S)-3-methyl-2-oxopentanoate + L-glutamate [RHEA:24801]
